Predicted complex BIRC5-CCDC102A-CCDC102B
Organism: Homo sapiens
Complex Portal accession: CPX-17174

Components:
1. BIRC5 (Baculoviral IAP repeat-containing protein 5, UniProt O15392)
2. CCDC102B (Coiled-coil domain-containing protein 102B, UniProt Q68D86)
3. CCDC102A (Coiled-coil domain-containing protein 102A, UniProt Q96A19)

hu.MAP: huMAP3_01130.1
Evidence: machine learning method evidence used in automatic assertion (ECO:0008004)